# Autophagy - other - Macrotis lagotis (bilby)
KEGG pathway mlao04136
Organism: Macrotis lagotis (bilby) (Eukaryotes > Animals > Mammals > other Metatheria)
Genes are placed on KEGG's reference pathway by orthology. The organism may not use every step.
Only part of this genome's gene assignments is listed here.
Class: Cellular Processes > Transport and catabolism

[Interactions and regulation (reference wiring, genes placed by orthology)]
* RPTOR binds MTOR.
* MTOR binds MLST8.
* The complex of RPTOR + MTOR + MLST8 inhibits the complex of ULK2 + ATG13 + ATG101 by phosphorylation.
* The complex of RPTOR + MTOR + MLST8 activates IGBP1.
* IGBP1 activates PPP2CA/PPP2CB.
* PPP2CA/PPP2CB inhibits the complex of ULK2 + ATG13 + ATG101 by dephosphorylation.
* ULK2 activates ATG13.
* ATG13 binds ATG101.
* PIK3C3 activates 1-Phosphatidyl-D-myo-inositol by phosphorylation.
* ATG10 activates ATG12.
* ATG5 binds ATG12.
* ATG16L1 binds the complex of ATG12 + ATG5.
* The complex of ATG16L1 + ATG12 + ATG5 indirectly activates GABARAPL2/GABARAP/141493362 [GABARAP].
* The complex of ATG16L1 + ATG12 + ATG5 activates ATG3.
* ATG3 activates GABARAPL2/GABARAP/141493362 [GABARAP].
* ATG4B group (ATG4B, ATG4D, ATG4A, ATG4C) activates GABARAPL2/GABARAP/141493362 [GABARAP].
* ATG4B group inhibits the complex of GABARAPL2/GABARAP/141493362 [GABARAP] + Phosphatidylethanolamine.
* ATG7 activates ATG12 and GABARAPL2/GABARAP/141493362 [GABARAP].

[Genes]
* PIK3C3 (141503107): phosphatidylinositol 3-kinase [K00914; EC 2.7.1.137]
* PPP2CA (141506626): serine/threonine-protein phosphatase 2A catalytic subunit [K04382; EC 3.1.3.16]
* PPP2CB (141517349): serine/threonine-protein phosphatase 2A catalytic subunit [K04382; EC 3.1.3.16]
* MTOR (141509153): serine/threonine-protein kinase mTOR [K07203; EC 2.7.11.1]
* RPTOR (141514276): regulatory associated protein of mTOR [K07204]
* MLST8 (141495662): target of rapamycin complex subunit LST8 [K08266]
* ULK2 (141488837): serine/threonine-protein kinase ULK2 [K08269; EC 2.7.11.1]
* ATG13 (141518500): autophagy-related protein 13 [K08331]
* PIK3R4 (141494515): phosphoinositide-3-kinase, regulatory subunit 4 [K08333; EC 2.7.11.1]
* BECN1 (141513715): beclin [K08334]
* ATG12 (141497073): ubiquitin-like protein ATG12 [K08336]
* ATG7 (141496244): ubiquitin-like modifier-activating enzyme ATG7 [K08337]
* ATG5 (141487750): autophagy-related protein 5 [K08339]
* 141493362: GABA(A) receptor-associated protein [K08341]
* GABARAPL2 (141497106): GABA(A) receptor-associated protein [K08341]
* GABARAP (141514543): GABA(A) receptor-associated protein [K08341]
* ATG4B (141490604): cysteine protease ATG4 [K08342; EC 3.4.22.-]
* ATG4D (141500297): cysteine protease ATG4 [K08342; EC 3.4.22.-]
* ATG4A (141502503): cysteine protease ATG4 [K08342; EC 3.4.22.-]
* ATG4C (141512382): cysteine protease ATG4 [K08342; EC 3.4.22.-]
* ATG3 (141507113): ubiquitin-like-conjugating enzyme ATG3 [K08343]
* IGBP1 (141502633): immunoglobulin-binding protein 1 [K17606]
* ATG10 (141497885): ubiquitin-like-conjugating enzyme ATG10 [K17888]
* ATG16L1 (141489072): autophagy-related protein 16-1 [K17890]
* ATG2B (141506337): autophagy-related protein 2 [K17906]
* ATG2A (141518809): autophagy-related protein 2 [K17906]
* ATG9A (141490912): autophagy-related protein 9 [K17907]
* ATG9B (141492720): autophagy-related protein 9 [K17907]
* WIPI2 (141502284): autophagy-related protein 18 [K17908]
* WIPI1 (141514169): autophagy-related protein 18 [K17908]
* ATG101 (141514790): autophagy-related protein 101 [K19730]
